A KEGG organism pathway
Organism: Thermoproteus tenax (Prokaryotes > Archaea > Thermoproteota > Thermoproteus)
Projected from a reference pathway through KEGG orthologs, so not all of it need apply to this organism.

[Reaction sequence 1 (genes listed for only part of it)]
1. L-Arginine => Agmatine. Reaction R00566. No gene is listed for this step.
2. Agmatine => Putrescine. Agmatine + H2O <=> Putrescine + Urea (R01157, EC 3.5.3.11). Catalysed by agmatinase: TTX_1597.
3. New starting compound: S-Adenosyl-L-methionine => S-Adenosylmethioninamine. S-Adenosyl-L-methionine + H+ <=> S-Adenosylmethioninamine + CO2 (R00178, EC 4.1.1.50). Catalysed by S-adenosylmethionine decarboxylase: speD (TTX_1050), speH2 (TTX_1539).
4. S-Adenosylmethioninamine + Putrescine => Spermidine. S-Adenosylmethioninamine + Putrescine <=> 5'-Methylthioadenosine + Spermidine (R01920, EC 2.5.1.16). Catalysed by spermidine synthase: speE (TTX_0459).

[Further reactions]
(S)-1-Pyrroline-5-carboxylate <=> L-Proline. L-Proline + NADP+ <=> (S)-1-Pyrroline-5-carboxylate + NADPH + H+ (R01251, EC 1.5.1.2). Catalysed by pyrroline-5-carboxylate reductase: proC (TTX_1730).
(S)-1-Pyrroline-5-carboxylate <=> L-Proline. L-Proline + NAD+ <=> (S)-1-Pyrroline-5-carboxylate + NADH + H+ (R01248, EC 1.5.1.2). Catalysed by pyrroline-5-carboxylate reductase: proC.
L-Glutamate 5-semialdehyde => L-Glutamate. L-Glutamate 5-semialdehyde + NADP+ + H2O <=> L-Glutamate + NADPH + H+ (R13148, EC 1.2.1.88). Catalysed by 1-pyrroline-5-carboxylate dehydrogenase: putA (TTX_1787).
Creatinine <=> Creatine. Creatinine + H2O <=> Creatine (R01884, EC 3.5.2.10). Catalysed by creatinine amidohydrolase: TTX_0331, TTX_1008.
N-Methylhydantoin <=> N-Carbamoylsarcosine. ATP + N-Methylhydantoin + 2 H2O <=> ADP + Orthophosphate + N-Carbamoylsarcosine (R03187, EC 3.5.2.14). Catalysed by N-methylhydantoinase A: hyuA (TTX_1382); N-methylhydantoinase B: hyuB (TTX_1381).
L-Glutamate 5-semialdehyde => L-Glutamate. L-Glutamate 5-semialdehyde + NAD+ + H2O <=> L-Glutamate + NADH + H+ (R00245, EC 1.2.1.88). Catalysed by 1-pyrroline-5-carboxylate dehydrogenase: putA.
(S)-1-Pyrroline-5-carboxylate => L-Glutamate. (S)-1-Pyrroline-5-carboxylate + NAD+ + 2 H2O <=> L-Glutamate + NADH + H+ (R00707, EC 1.2.1.88). Catalysed by 1-pyrroline-5-carboxylate dehydrogenase: putA.
L-1-Pyrroline-3-hydroxy-5-carboxylate => Hydroxyproline. Hydroxyproline + NAD+ <=> L-1-Pyrroline-3-hydroxy-5-carboxylate + NADH + H+ (R03291, EC 1.5.1.2). Catalysed by pyrroline-5-carboxylate reductase: proC.
L-1-Pyrroline-3-hydroxy-5-carboxylate => Hydroxyproline. Hydroxyproline + NADP+ <=> L-1-Pyrroline-3-hydroxy-5-carboxylate + NADPH + H+ (R03293, EC 1.5.1.2). Catalysed by pyrroline-5-carboxylate reductase: proC.
L-4-Hydroxyglutamate semialdehyde => L-erythro-4-Hydroxyglutamate. L-erythro-4-Hydroxyglutamate + NADH + H+ <=> L-4-Hydroxyglutamate semialdehyde + NAD+ + H2O (R05051, EC 1.2.1.88). Catalysed by 1-pyrroline-5-carboxylate dehydrogenase: putA.
L-erythro-4-Hydroxyglutamate => (4R)-4-Hydroxy-2-oxoglutarate. L-erythro-4-Hydroxyglutamate + 2-Oxoglutarate <=> (4R)-4-Hydroxy-2-oxoglutarate + L-Glutamate (R05052, EC 2.6.1.1). Catalysed by aspartate aminotransferase: aspC (TTX_0849), aspB-2 (TTX_1750).
L-1-Pyrroline-3-hydroxy-5-carboxylate => L-erythro-4-Hydroxyglutamate. L-1-Pyrroline-3-hydroxy-5-carboxylate + NAD+ + 2 H2O <=> L-erythro-4-Hydroxyglutamate + NADH + H+ (R04444, EC 1.2.1.88). Catalysed by 1-pyrroline-5-carboxylate dehydrogenase: putA.
L-1-Pyrroline-3-hydroxy-5-carboxylate => L-erythro-4-Hydroxyglutamate. L-1-Pyrroline-3-hydroxy-5-carboxylate + NADP+ + 2 H2O <=> L-erythro-4-Hydroxyglutamate + NADPH + H+ (R04445, EC 1.2.1.88). Catalysed by 1-pyrroline-5-carboxylate dehydrogenase: putA.
D-Proline => 1-Pyrroline-2-carboxylate. D-Proline + Acceptor <=> 1-Pyrroline-2-carboxylate + Reduced acceptor (R09496, EC 1.5.99.13). Catalysed by D-proline dehydrogenase: dadA (TTX_1315), TTX_1450.

This pathway is Arginine and proline metabolism - Thermoproteus tenax.
KEGG pathway ttn00330
Class: Metabolism > Amino acid metabolism
